EMBL GEMs Streptomyces sparsogenes ATCC 25498: Glyoxylate Metabolism
Organism: Streptomyces sparsogenes ATCC 25498
3 reactions and 3 genes.
The model file names no subsystems; reactions are grouped by the subsystem or pathway that their identifiers have in BiGG, VMH, KEGG or MetaCyc, so a group may be only a fragment of its pathway.

- ATP + (R)-Glycerate -> 3-Phospho-D-glycerate + ADP + H+ in the cytosol. Glycerate kinase (EC 2.7.1.31), encoded by WP_065965797.1.
- Glyoxylate + H+ + NADH -> Glycolate + NAD+ in the cytosol. Glycolate dehydrogenase (NAD) (EC 1.1.1.79), encoded by WP_065961613.1 or WP_065967707.1.
- Glyoxylate + H+ + NADPH -> Glycolate + NADP+ in the cytosol. Glycolate dehydrogenase (NADP) (EC 1.1.1.79), encoded by WP_065967707.1.

Genes: WP_065965797.1, WP_065961613.1, WP_065967707.1